1,4-dihydroxy-2-naphthoate biosynthesis in Haloechinothrix halophila YIM 93223

Class: Quinol/quinone metabolism. Proteins placed by automatic annotation (unreviewed entries).

Sub-pathway: 1,4-dihydroxy-2-naphthoate from chorismate
Step 2 of 7: 2-succinyl-5-enolpyruvyl-6-hydroxy-3-cyclohexene-1-carboxylic-acid synthase (EC 2.2.1.9). Genes: menD (AmyhaDRAFT_0251, W9DS22)
  isochorismate + 2-oxoglutarate + H(+) = 5-enolpyruvoyl-6-hydroxy-2-succinyl-cyclohex-3-ene-1-carboxylate + CO2 [RHEA:25593]
Step 6 of 7: 1,4-dihydroxy-2-naphthoyl-CoA synthase (EC 4.1.3.36). Genes: menB (AmyhaDRAFT_0252, W9DNF8)
  2-succinylbenzoyl-CoA + H(+) = 1,4-dihydroxy-2-naphthoyl-CoA + H2O [RHEA:26562]
